Organism: Arabidopsis lyrata
Source: AlyrataCyc enzyme list, placed on PMN pathways by enzyme name (computationally predicted pathway/genome database)

Steps:
1. 5-phospho-α-D-ribose 1-diphosphate + uracil => diphosphate + UMP (EC 2.4.2.9)
   enzyme: uracil phosphoribosyltransferase, encoded by AL7G48700, AL5G16310, AL5G34880, AL5G16850, AL1G63930, AL7G26410
2. ATP + UMP => ADP + UDP (EC 2.7.4.22, 2.7.4.14)
   enzyme: UMP kinase, encoded by AL3G32000, AL3G21340, AL6G38350, AL3G32020, AL5G42390, AL7G27860
3. ATP + UDP => ADP + UTP (EC 2.7.4.6)
   no enzyme is linked to this step in the database
4. ATP + UTP + L-glutamine + H2O => 2 H+ + ADP + phosphate + CTP + L-glutamate (EC 6.3.4.2)
   enzyme: CTP synthetase, encoded by AL6G48680, AL6G51050, AL7G33580, AL3G24340, AL4G30900, AL2G24370, AL2G24450, AL1G37700, AL1G45000

Genes (21): AL7G48700, AL5G16310, AL5G34880, AL5G16850, AL1G63930, AL7G26410, AL3G32000, AL3G21340, AL6G38350, AL3G32020, AL5G42390, AL7G27860, AL6G48680, AL6G51050, AL7G33580, AL3G24340, AL4G30900, AL2G24370, AL2G24450, AL1G37700, AL1G45000

Pathway name: superpathway of pyrimidine nucleobases salvage

Identifier: PWY-7208
Pathway class: Pyrimidine Nucleotide Salvage
Sub-pathways: pyrimidine nucleobases salvage I; UTP and CTP de novo biosynthesis
Evidence in the reference record: computational

Summary (from the reference record of this pathway):
General Background The essential ribonucleoside triphosphates (UTP and CTP) can be synthesized either de novo (see superpathway of pyrimidine ribonucleotides de novo biosynthesis) or by utilizing free pyrimidine bases (uracil and cytosine) or their nucleosides (uridine and cytidine) by importing them from the environment. Both free bases and nucleosides can be imported into the cell by specialized transporters [PMID 8982282, 22616996, 22857534]. On the other hand, nucleotides (which are phosphorylated) can not be imported due to their negative charge, and thus can not be salvaged from the environment. Salvage is very important for many types of organisms and cells. Studies with the plant Arabidopsis thaliana showed that uracil salvage is necessary for early development [PMID 19563437] and that uridine salvage plays a crucial role in photoassimilate allocation and partioning [PMID 21828290]. The inability to salvage uracil caused a light-dependent dramatic pale-green to albino phenotype, dwarfism and the inability to produce viable progeny in loss-of-function mutants [PMID 19563437]. In mammals it is generally accepted that only the liver and kidney maintain de novo pyrimidine and purine synthesis, and supply other tissues and organs, including the brain, with pyrimidine nucleosides (mainly uridine) and purine nucleosides and bases for nucleotide synthesis [PMID 11782482, 15772079, 16769123]. Any of the pyrimidine bases and pyrimidine nucleosides can in theory serve as a total source of pyrimidine for ribonucleoside triphosphates biosynthesis (and subsequently for deoxyribonucleoside triphosphates synthesis). It is well documented that yeast prefer to salvage nucleobases, while animals prefer the salvage of nucleosides. About This Pathway The key enzyme in the salvage of the pyrimidine nucleobase uracil is (uracil phosphoribosyltransferase (EC 2.4.2.9) (UPRT), which transfers a phosphoribosyl group from 5-phospho-α-D-ribose 1-diphosphate (PRPP) to uracil, generating UMP in a single step. The enzyme is found in archaea, bacteria, lower eukaryotes and plants [PMID 16660311, 216696, 2189783, 8856065, 11773618, 14658380]. This pathway was shown to be the major route for uracil salvage in potato tubers [PMID 12244448]. Mammals lack the enzyme, and thereby are unable to perform the one-step salvage of uracil [PMID 15685165] and are limited to recycling pyrimidine nucleosides via uridine kinases (see pyrimidine ribonucleosides salvage I). Some archaea, bacteria and lower eukaryotes that possess the enzyme cytosine deaminase (EC 3.5.4.1) are also able to salvage exogenously supplied cytosine by converting it to uracil (see pyrimidine nucleobases salvage II). Once the nucleobases are converted to UMP, it can be phosphorylated to form the RNA building blocks UTP and CTP by the enzymes that participate in the de novo biosynthetic pathway, as described in the pathway UTP and CTP de novo biosynthesis.
